Prostaglandin biosynthesis in Mycetomoellerius zeteki

Class: Lipid metabolism. Proteins placed by automatic annotation (unreviewed entries).

Other members. Genes: ALC60_07350 (A0A151X075)
